Pathway: Phenylalanine, tyrosine and tryptophan biosynthesis - Paenibacillus swuensis
KEGG pathway pswu00400
Organism: Paenibacillus swuensis (Prokaryotes > Bacteria > Bacilli > Paenibacillus)
The steps and any description are KEGG's general ones. This genome's genes are matched to them by orthology.
Only part of this genome's gene assignments is listed here.
Class: Metabolism > Amino acid metabolism

Shikimate pathway, phosphoenolpyruvate + erythrose-4P => chorismate (module M00022, complete in this genome):
1) Phosphoenolpyruvate + D-Erythrose 4-phosphate => 2-Dehydro-3-deoxy-D-arabino-heptonate 7-phosphate. Phosphoenolpyruvate + D-Erythrose 4-phosphate + H2O <=> 2-Dehydro-3-deoxy-D-arabino-heptonate 7-phosphate + Orthophosphate (R01826, EC 2.5.1.54). Catalysed by 3-deoxy-7-phosphoheptulonate synthase: SY83_22300.
2) 2-Dehydro-3-deoxy-D-arabino-heptonate 7-phosphate => 3-Dehydroquinate. 2-Dehydro-3-deoxy-D-arabino-heptonate 7-phosphate <=> 3-Dehydroquinate + Orthophosphate (R03083, EC 4.2.3.4). Catalysed by 3-dehydroquinate synthase: SY83_18560.
3) 3-Dehydroquinate <=> 3-Dehydroshikimate. 3-Dehydroquinate <=> 3-Dehydroshikimate + H2O (R03084, EC 4.2.1.10). Catalysed by 3-dehydroquinate dehydratase II: SY83_19330.
4) 3-Dehydroshikimate <=> Shikimate. Shikimate + NADP+ <=> 3-Dehydroshikimate + NADPH + H+ (R02413, EC 1.1.1.25). Catalysed by shikimate dehydrogenase: SY83_14420.
5) Shikimate => Shikimate 3-phosphate. ATP + Shikimate <=> ADP + Shikimate 3-phosphate (R02412, EC 2.7.1.71). Catalysed by shikimate kinase: SY83_15395.
6) Shikimate 3-phosphate <=> 5-O-(1-Carboxyvinyl)-3-phosphoshikimate. Phosphoenolpyruvate + Shikimate 3-phosphate <=> Orthophosphate + 5-O-(1-Carboxyvinyl)-3-phosphoshikimate (R03460, EC 2.5.1.19). Catalysed by 3-phosphoshikimate 1-carboxyvinyltransferase: SY83_15410.
7) 5-O-(1-Carboxyvinyl)-3-phosphoshikimate => Chorismate. 5-O-(1-Carboxyvinyl)-3-phosphoshikimate <=> Chorismate + Orthophosphate (R01714, EC 4.2.3.5). Catalysed by chorismate synthase: SY83_18565.

Tryptophan biosynthesis, chorismate => tryptophan (module M00023, partly present):
1) Chorismate => Anthranilate. Chorismate + Ammonia <=> Anthranilate + Pyruvate + H2O (R00985, EC 4.1.3.27). Catalysed by anthranilate synthase component I: SY83_18550. Alternatively: Chorismate + L-Glutamine <=> Anthranilate + Pyruvate + L-Glutamate (R00986, EC 4.1.3.27). Catalysed by anthranilate synthase component I: SY83_18550.
2) Anthranilate <=> N-(5-Phospho-D-ribosyl)anthranilate. N-(5-Phospho-D-ribosyl)anthranilate + Diphosphate <=> Anthranilate + 5-Phospho-alpha-D-ribose 1-diphosphate (R01073, EC 2.4.2.18). Catalysed by anthranilate phosphoribosyltransferase: SY83_13920, SY83_18545, SY83_19565.
3) N-(5-Phospho-D-ribosyl)anthranilate <=> 1-(2-Carboxyphenylamino)-1-deoxy-D-ribulose 5-phosphate (R03509, EC 5.3.1.24). Catalysed by phosphoribosylanthranilate isomerase: SY83_18535.
4) 1-(2-Carboxyphenylamino)-1-deoxy-D-ribulose 5-phosphate <=> Indoleglycerol phosphate. 1-(2-Carboxyphenylamino)-1-deoxy-D-ribulose 5-phosphate <=> Indoleglycerol phosphate + CO2 + H2O (R03508, EC 4.1.1.48). Catalysed by indole-3-glycerol phosphate synthase: SY83_18540.
5) Indoleglycerol phosphate <=> L-Tryptophan. L-Serine + Indoleglycerol phosphate <=> L-Tryptophan + D-Glyceraldehyde 3-phosphate + H2O (R02722, EC 4.2.1.20). Catalysed by tryptophan synthase alpha chain: SY83_18525; tryptophan synthase beta chain: SY83_18530.

Phenylalanine biosynthesis, chorismate => phenylpyruvate => phenylalanine (module M00024, partly present):
1) Chorismate <=> Prephenate (R01715, EC 5.4.99.5). Catalysed by chorismate mutase: SY83_18555; chorismate mutase: SY83_13925.
2) Prephenate => Phenylpyruvate. Prephenate <=> Phenylpyruvate + H2O + CO2 (R01373, EC 4.2.1.51). Catalysed by prephenate dehydratase: SY83_13940.
3) Phenylpyruvate <=> L-Phenylalanine. L-Phenylalanine + 2-Oxoglutarate <=> Phenylpyruvate + L-Glutamate (R00694, EC 2.6.1.9). Catalysed by histidinol-phosphate aminotransferase: SY83_18520.

Tyrosine biosynthesis, chorismate => HPP => tyrosine (module M00025, partly present):
1) Chorismate <=> Prephenate. Reaction R01715 (SY83_18555, SY83_13925), as in step 1 of module M00024.
2) Prephenate <=> 3-(4-Hydroxyphenyl)pyruvate. Prephenate + NAD+ <=> 3-(4-Hydroxyphenyl)pyruvate + CO2 + NADH + H+ (R01728, EC 1.3.1.12). Catalysed by prephenate dehydrogenase: SY83_18515.
3) 3-(4-Hydroxyphenyl)pyruvate <=> L-Tyrosine. L-Tyrosine + 2-Oxoglutarate <=> 3-(4-Hydroxyphenyl)pyruvate + L-Glutamate (R00734, EC 2.6.1.9). Catalysed by histidinol-phosphate aminotransferase: SY83_18520.

Further reactions:
- L-Arogenate => L-Phenylalanine. L-Arogenate <=> L-Phenylalanine + H2O + CO2 (R00691, EC 4.2.1.51). Catalysed by prephenate dehydratase: SY83_13940.
- Indoleglycerol phosphate <=> Indole. Indoleglycerol phosphate <=> Indole + D-Glyceraldehyde 3-phosphate (R02340, EC 4.2.1.20). Catalysed by tryptophan synthase alpha chain: SY83_18525; tryptophan synthase beta chain: SY83_18530.
- Indole => L-Tryptophan. L-Serine + Indole <=> L-Tryptophan + H2O (R00674, EC 4.2.1.20). Catalysed by tryptophan synthase alpha chain: SY83_18525; tryptophan synthase beta chain: SY83_18530.

Modules complete in this genome:
- Shikimate pathway, phosphoenolpyruvate + erythrose-4P => chorismate (M00022)
